# Fatty acid degradation - Arenibacter algicola
KEGG pathway aalg00071
Organism: Arenibacter algicola (Prokaryotes > Bacteria > Bacteroidota > Arenibacter)
Derived from the reference map by orthology, which does not show that the pathway is active here.
Class: Metabolism > Lipid metabolism

beta-Oxidation (module M00087, partly present):
1. Palmitoyl-CoA => trans-Hexadec-2-enoyl-CoA. Palmitoyl-CoA + FAD <=> trans-Hexadec-2-enoyl-CoA + FADH2 (R01279, EC 1.3.3.6, 1.3.8.7). Catalysed by acyl-CoA oxidase: AREALGSMS7_02280; acyl-CoA dehydrogenase: bbsG (AREALGSMS7_02916).
2. trans-Hexadec-2-enoyl-CoA <=> (S)-3-Hydroxyhexadecanoyl-CoA. Reaction R04738. No gene is listed for this step.
3. (S)-3-Hydroxyhexadecanoyl-CoA <=> 3-Oxopalmitoyl-CoA. (S)-3-Hydroxyhexadecanoyl-CoA + NAD+ <=> 3-Oxopalmitoyl-CoA + NADH + H+ (R04737, EC 1.1.1.35). Catalysed by 3-hydroxyacyl-CoA dehydrogenase: fadN (AREALGSMS7_04482).
4. 3-Oxopalmitoyl-CoA <=> Tetradecanoyl-CoA + Acetyl-CoA. Tetradecanoyl-CoA + Acetyl-CoA <=> CoA + 3-Oxopalmitoyl-CoA (R03991, EC 2.3.1.16). Catalysed by acetyl-CoA acyltransferase: fadA (AREALGSMS7_04484).
5. Tetradecanoyl-CoA => trans-Tetradec-2-enoyl-CoA. Tetradecanoyl-CoA + FAD <=> trans-Tetradec-2-enoyl-CoA + FADH2 (R03990, EC 1.3.3.6, 1.3.8.7). Catalysed by acyl-CoA oxidase: AREALGSMS7_02280; acyl-CoA dehydrogenase: bbsG.
6. trans-Tetradec-2-enoyl-CoA <=> (S)-3-Hydroxytetradecanoyl-CoA. Reaction R04740. No gene is listed for this step.
7. (S)-3-Hydroxytetradecanoyl-CoA <=> 3-Oxotetradecanoyl-CoA. (S)-3-Hydroxytetradecanoyl-CoA + NAD+ <=> 3-Oxotetradecanoyl-CoA + NADH (R04739, EC 1.1.1.35). Catalysed by 3-hydroxyacyl-CoA dehydrogenase: fadN.
8. 3-Oxotetradecanoyl-CoA <=> Lauroyl-CoA + Acetyl-CoA. Lauroyl-CoA + Acetyl-CoA <=> CoA + 3-Oxotetradecanoyl-CoA (R03858, EC 2.3.1.16). Catalysed by acetyl-CoA acyltransferase: fadA.
9. Lauroyl-CoA => 2-trans-Dodecenoyl-CoA. Lauroyl-CoA + FAD <=> 2-trans-Dodecenoyl-CoA + FADH2 (R03857, EC 1.3.3.6, 1.3.8.7). Catalysed by acyl-CoA oxidase: AREALGSMS7_02280; acyl-CoA dehydrogenase: bbsG.
10. 2-trans-Dodecenoyl-CoA <=> (S)-3-Hydroxydodecanoyl-CoA. Reaction R04170. No gene is listed for this step.
11. (S)-3-Hydroxydodecanoyl-CoA <=> 3-Oxododecanoyl-CoA. (S)-3-Hydroxydodecanoyl-CoA + NAD+ <=> 3-Oxododecanoyl-CoA + NADH + H+ (R04741, EC 1.1.1.35). Catalysed by 3-hydroxyacyl-CoA dehydrogenase: fadN.
12. 3-Oxododecanoyl-CoA <=> Decanoyl-CoA + Acetyl-CoA. Decanoyl-CoA + Acetyl-CoA <=> CoA + 3-Oxododecanoyl-CoA (R04742, EC 2.3.1.16). Catalysed by acetyl-CoA acyltransferase: fadA.
13. Decanoyl-CoA => trans-Dec-2-enoyl-CoA. Decanoyl-CoA + FAD <=> trans-Dec-2-enoyl-CoA + FADH2 (R04754, EC 1.3.3.6, 1.3.8.7). Catalysed by acyl-CoA oxidase: AREALGSMS7_02280; acyl-CoA dehydrogenase: bbsG.
14. trans-Dec-2-enoyl-CoA <=> (S)-Hydroxydecanoyl-CoA. Reaction R04744. No gene is listed for this step.
15. (S)-Hydroxydecanoyl-CoA <=> 3-Oxodecanoyl-CoA. (S)-Hydroxydecanoyl-CoA + NAD+ <=> 3-Oxodecanoyl-CoA + NADH + H+ (R04743, EC 1.1.1.35). Catalysed by 3-hydroxyacyl-CoA dehydrogenase: fadN.
16. 3-Oxodecanoyl-CoA <=> Octanoyl-CoA + Acetyl-CoA. Octanoyl-CoA + Acetyl-CoA <=> CoA + 3-Oxodecanoyl-CoA (R03778, EC 2.3.1.16). Catalysed by acetyl-CoA acyltransferase: fadA.
17. Octanoyl-CoA => trans-Oct-2-enoyl-CoA. Octanoyl-CoA + FAD <=> trans-Oct-2-enoyl-CoA + FADH2 (R03777, EC 1.3.3.6, 1.3.8.7). Catalysed by acyl-CoA oxidase: AREALGSMS7_02280; acyl-CoA dehydrogenase: bbsG.
18. trans-Oct-2-enoyl-CoA <=> (S)-3-Hydroxyoctanoyl-CoA. Reaction R04746. No gene is listed for this step.
19. (S)-3-Hydroxyoctanoyl-CoA <=> 3-Oxooctanoyl-CoA. (S)-3-Hydroxyoctanoyl-CoA + NAD+ <=> 3-Oxooctanoyl-CoA + NADH + H+ (R04745, EC 1.1.1.35). Catalysed by 3-hydroxyacyl-CoA dehydrogenase: fadN.
20. 3-Oxooctanoyl-CoA <=> Hexanoyl-CoA + Acetyl-CoA. Hexanoyl-CoA + Acetyl-CoA <=> CoA + 3-Oxooctanoyl-CoA (R04747, EC 2.3.1.16). Catalysed by acetyl-CoA acyltransferase: fadA.
21. Hexanoyl-CoA => trans-Hex-2-enoyl-CoA. Hexanoyl-CoA + FAD <=> trans-Hex-2-enoyl-CoA + FADH2 (R04751, EC 1.3.3.6, 1.3.8.7). Catalysed by acyl-CoA oxidase: AREALGSMS7_02280; acyl-CoA dehydrogenase: bbsG.
22. trans-Hex-2-enoyl-CoA <=> (S)-Hydroxyhexanoyl-CoA. Reaction R04749. No gene is listed for this step.
23. (S)-Hydroxyhexanoyl-CoA <=> 3-Oxohexanoyl-CoA. (S)-Hydroxyhexanoyl-CoA + NAD+ <=> 3-Oxohexanoyl-CoA + NADH + H+ (R04748, EC 1.1.1.35). Catalysed by 3-hydroxyacyl-CoA dehydrogenase: fadN.
24. 3-Oxohexanoyl-CoA <=> Butanoyl-CoA + Acetyl-CoA. Acetyl-CoA + Butanoyl-CoA <=> CoA + 3-Oxohexanoyl-CoA (R01177, EC 2.3.1.16, 2.3.1.9). Catalysed by acetyl-CoA C-acetyltransferase: phbA (AREALGSMS7_02882); acetyl-CoA acyltransferase: fadA.
25. Butanoyl-CoA => Crotonoyl-CoA. Butanoyl-CoA + FAD <=> FADH2 + Crotonoyl-CoA (R01175, EC 1.3.3.6, 1.3.8.7). Catalysed by acyl-CoA oxidase: AREALGSMS7_02280; acyl-CoA dehydrogenase: bbsG.
26. Crotonoyl-CoA <=> (S)-3-Hydroxybutanoyl-CoA. Reaction R03026. No gene is listed for this step.
27. (S)-3-Hydroxybutanoyl-CoA <=> Acetoacetyl-CoA. (S)-3-Hydroxybutanoyl-CoA + NAD+ <=> Acetoacetyl-CoA + NADH + H+ (R01975, EC 1.1.1.35). Catalysed by 3-hydroxyacyl-CoA dehydrogenase: fadN.
28. Acetoacetyl-CoA <=> Acetyl-CoA. 2 Acetyl-CoA <=> CoA + Acetoacetyl-CoA (R00238, EC 2.3.1.16, 2.3.1.9). Catalysed by acetyl-CoA C-acetyltransferase: phbA; acetyl-CoA acyltransferase: fadA.

Further reactions:
- Hexadecanoic acid <=> Palmitoyl-CoA. ATP + Hexadecanoic acid + CoA <=> AMP + Palmitoyl-CoA + Diphosphate (R01280, EC 6.2.1.3). Catalysed by long-chain-fatty-acid---CoA ligase: AREALGSMS7_04479.
- Glutaryl-CoA => Crotonoyl-CoA. Glutaryl-CoA + FAD <=> FADH2 + Crotonoyl-CoA + CO2 (R02487, EC 1.3.8.6). Catalysed by glutaryl-CoA dehydrogenase: mmgC (AREALGSMS7_01909).
- Primary alcohol <=> Aldehyde. Primary alcohol + NAD+ <=> Aldehyde + NADH + H+ (R00623, EC 1.1.1.1). Catalysed by alcohol dehydrogenase, propanol-preferring: adhA (AREALGSMS7_02912).
- Aldehyde <=> Fatty acid. Aldehyde + NAD+ + H2O <=> Fatty acid + NADH + H+ (R00631, EC 1.2.1.3). Catalysed by aldehyde dehydrogenase (NAD+): AREALGSMS7_00572, AREALGSMS7_03205.

Compounds on the reference map, across all species:
CoA; Acetyl-CoA; Aldehyde; Butanoyl-CoA; Palmitoyl-CoA; Fatty acid; Primary alcohol; Acyl-carrier protein; Hexadecanoic acid; Acetoacetyl-CoA; Reduced rubredoxin; Oxidized rubredoxin; Glutarate; Hexadecanal; Glutaryl-CoA; Long-chain fatty acid; 1-Hexadecanol; Crotonoyl-CoA; (S)-3-Hydroxybutanoyl-CoA; Alkane; Lauroyl-CoA; Octanoyl-CoA; Tetradecanoyl-CoA; L-Palmitoylcarnitine; 2-trans-Dodecenoyl-CoA; omega-Hydroxy fatty acid; (R)-3-Hydroxybutanoyl-CoA; alpha-Hydroxy fatty acid; (S)-3-Hydroxyhexadecanoyl-CoA; 3-Oxopalmitoyl-CoA; (S)-3-Hydroxytetradecanoyl-CoA; 3-Oxotetradecanoyl-CoA; (S)-3-Hydroxydodecanoyl-CoA; 3-Oxododecanoyl-CoA; (S)-Hydroxydecanoyl-CoA; 3-Oxodecanoyl-CoA; (S)-3-Hydroxyoctanoyl-CoA; 3-Oxooctanoyl-CoA; (S)-Hydroxyhexanoyl-CoA; 3-Oxohexanoyl-CoA; Hexanoyl-CoA; trans-Hex-2-enoyl-CoA; trans-Hexadec-2-enoyl-CoA; trans-Tetradec-2-enoyl-CoA; Decanoyl-CoA; trans-Dec-2-enoyl-CoA; trans-Oct-2-enoyl-CoA; trans,cis-Lauro-2,6-dienoyl-CoA; cis,cis-3,6-Dodecadienoyl-CoA; Long-chain acyl-[acyl-carrier protein]

Modules complete in this genome:
- beta-Oxidation, acyl-CoA synthesis (M00086)

Related pathways:
- Citrate cycle (TCA cycle); Fatty acid biosynthesis; Glycerolipid metabolism; Glyoxylate and dicarboxylate metabolism; Butanoate metabolism
